# Toluene degradation - Marinovum algicola
KEGG pathway malg00623
Organism: Marinovum algicola (Prokaryotes > Bacteria > Alphaproteobacteria > Marinovum)
Genes are placed on KEGG's reference pathway by orthology. The organism may not use every step.
Class: Metabolism > Xenobiotics biodegradation and metabolism

[Reactions]
- 3-Chloro-2-methyldienelactone => 3-Chloro-2-methylmaleylacetate. 3-Chloro-2-methyldienelactone + H2O <=> 3-Chloro-2-methylmaleylacetate (R09220, EC 3.1.1.45). Catalysed by carboxymethylenebutenolidase: MALG_02501.
- 2-Chloro-5-methyl-cis-dienelactone => 2-Chloro-5-methylmaleylacetate. 2-Chloro-5-methyl-cis-dienelactone + H2O <=> 2-Chloro-5-methylmaleylacetate (R09222, EC 3.1.1.45). Catalysed by carboxymethylenebutenolidase: MALG_02501.
